Organism: Streptomyces variegatus. Proteins placed by automatic annotation (unreviewed entries).

Sub-pathway: (S)-allantoin from urate
Step 1 of 3: factor independent urate hydroxylase (EC 1.7.3.3). Genes: UK15_16145 (A0A0M2GLK0)
  urate + O2 + H2O = 5-hydroxyisourate + H2O2 [RHEA:21368]

Pathway: urate degradation (purine metabolism) in Streptomyces variegatus.
